Organism: Solanum tuberosum
Source: MapMan bin assignment (Mercator4 v7, UniTato)

Genes assigned to this bin (2):
- Soltu.DM.10G023970
- Soltu.DM.11G022600

MapMan bin: 22 > 8 > 1 > 4 > 3
Identifier: 22.8.1.4.3
Parent bin: Vesicle trafficking > vesicle target membrane fusion > SNARE membrane fusion complexes > Qc-type SNARE components
